Organism: Microbispora cellulosiformans. Proteins placed by automatic annotation (unreviewed entries).

Member: N-acetylmuramic acid 6-phosphate etherase (EC 4.2.1.126). Genes: murQ (F5972_14370, A0A5J5K3V6)
  N-acetyl-D-muramate 6-phosphate + H2O = N-acetyl-D-glucosamine 6-phosphate + (R)-lactate [RHEA:26410]

Pathway: N-acetylmuramate degradation (amino-sugar metabolism) in Microbispora cellulosiformans.
